MapMan bin: Amino acid metabolism > biosynthesis > shikimate family > tryptophan
Species: Magnolia biondii
Database: MapMan bin assignment (PLAZA 5.0)
Identifier: 4.1.5.3
Parent bin: Amino acid metabolism > biosynthesis > shikimate family
Child terms with annotated genes: Amino acid metabolism > biosynthesis > shikimate family > tryptophan > anthranilate synthase heterodimer (2); Amino acid metabolism > biosynthesis > shikimate family > tryptophan > anthranilate phosphoribosyltransferase (10); Amino acid metabolism > biosynthesis > shikimate family > tryptophan > phosphoribosyanthranilate isomerase (1); Amino acid metabolism > biosynthesis > shikimate family > tryptophan > indole-3-glycerol phosphate synthase (1); Amino acid metabolism > biosynthesis > shikimate family > tryptophan > tryptophan synthase heterodimer (3)

Amino acid metabolism > biosynthesis > shikimate family > tryptophan > anthranilate synthase heterodimer (2):
MBI14_g22162_MAGBIO MBI05_g14244_MAGBIO

Amino acid metabolism > biosynthesis > shikimate family > tryptophan > anthranilate phosphoribosyltransferase (10):
- MBI02_g17148_MAGBIO
- MBI02_g17816_MAGBIO
- MBI06_g10737_MAGBIO
- MBI06_g16692_MAGBIO
- MBI10_g27994_MAGBIO
- MBI10_g40111_MAGBIO
- MBI11_g46356_MAGBIO
- MBI16_g01186_MAGBIO
- MBI16_g39220_MAGBIO
- MBI17_g17188_MAGBIO

Amino acid metabolism > biosynthesis > shikimate family > tryptophan > phosphoribosyanthranilate isomerase (1):
MBI19_g36756_MAGBIO

Amino acid metabolism > biosynthesis > shikimate family > tryptophan > indole-3-glycerol phosphate synthase (1):
- MBI14_g24035_MAGBIO

Amino acid metabolism > biosynthesis > shikimate family > tryptophan > tryptophan synthase heterodimer (3):
MBI04_g08413_MAGBIO, MBI02_g15266_MAGBIO, MBI15_g19751_MAGBIO
